# Cellular respiration > oxidative phosphorylation > ATP synthase complex > membrane MF0 subcomplex > subunit c

Organism: Glycine max
Source: MapMan bin assignment (MapMan store resource 533)

Genes assigned to this bin (1):
- afr34325.1

Identifier: 2.4.6.1.3
Parent bin: Cellular respiration > oxidative phosphorylation > ATP synthase complex > membrane MF0 subcomplex
